Natrinema pellirubrum DSM 15624
===============================

Carbohydrate-active enzymes of this genome, by CAZy family (locus or protein name [GenBank protein]).
Taxonomy ID: 797303
Lineage: cellular organisms; Archaea; Methanobacteriati; Methanobacteriota; Stenosarchaea group; Halobacteria; Halobacteriales; Natrialbaceae; Natrinema; Natrinema pellirubrum
Glycoside Hydrolases (GH) in 2 proteins; GlycosylTransferases (GT) in 30 proteins

GH15 (1): Natpe_4298 [AGB33999.1]
GH178 (1): Natpe_3351 [AGB33138.1]
GT2 (12): Natpe_3040 [AGB32834.1]; Natpe_0993 [AGB30905.1]; Natpe_1006 [AGB30918.1]; Natpe_3366 [AGB33153.1]; Natpe_0290 [AGB30224.1]; Natpe_0747 [AGB30668.1]; Natpe_1315 [AGB31220.1]; Natpe_1396 [AGB31300.1]; Natpe_3038 [AGB32832.1]; Natpe_4006 [AGB33740.1]; Natpe_4163 [AGB33876.1]; Natpe_3925 [AGB33678.1]
GT4 (13): Natpe_1004 [AGB30916.1]; Natpe_3029 [AGB32823.1]; Natpe_2173 [AGB31998.1]; Natpe_0484 [AGB30414.1]; Natpe_1005 [AGB30917.1]; Natpe_1295 [AGB31200.1]; Natpe_1312 [AGB31217.1]; Natpe_2174 [AGB31999.1]; Natpe_3353 [AGB33140.1]; Natpe_3935 [AGB33686.1]; Natpe_3928 [AGB33681.1]; Natpe_3932 [AGB33683.1]; Natpe_3933 [AGB33684.1]
GT20 (1): Natpe_1257 [AGB31162.1]
GT66 (1): Natpe_1007 [AGB30919.1]
GT75 (1): Natpe_0751 [AGB30672.1]
GT81 (1): Natpe_3289 [AGB33076.1]
GTnc (1): Natpe_1299 [AGB31204.1]